Organism: Mus musculus (translated from human by orthology)
Evidence: text mining, prediction, high-throughput screens or automatic expansion of pathway diagrams; not curated as such by hand

Text-mined or predicted regulation:
1. Fos (Protein c-Fos) induces transcription of [this gene product] [ExTRI, PAZAR, DoRothEA confidence D; PMID 19095050]
2. Jund (Transcription factor JunD) induces transcription of [this gene product] [ExTRI; PMID 19095050]
3. Transcription factors without a cited paper, each regulates transcription of [this gene product]: Cebpa, Ctcf, Ets1, Foxa1, Gata2, Gata3, Hnf4a, Sox2, Spi1, Stat1, Tfap2c, Vdr, Znf263 [PAZAR, DoRothEA confidence D]; Myc [RegNetwork, TRED, DoRothEA confidence D]

Target: Cd2ap
Identifier: Q9JLQ0
Protein name: CD2-associated protein